Organism: Lentzea jiangxiensis. Proteins placed by automatic annotation (unreviewed entries).

Sub-pathway: S-adenosylmethioninamine from S-adenosyl-L-methionine
Step 1 of 1: adenosylmethionine decarboxylase (EC 4.1.1.50). Genes: speH (SAMN05421507_1011400, A0A1H0GXK0)
  S-adenosyl-L-methionine + H(+) = S-adenosyl 3-(methylsulfanyl)propylamine + CO2 [RHEA:15981]

Pathway: S-adenosylmethioninamine biosynthesis (amine and polyamine biosynthesis) in Lentzea jiangxiensis.
